Arginine biosynthesis II (acetyl cycle)

Organism: Selaginella moellendorffii
Source: Plant Reactome R-SMO-1119622; GO: obsolete L-arginine biosynthetic process via ornithine (GO:0042450)

Inferred computationally, by protein orthology, from the curated rice pathway; names of forms and residue numbers follow that pathway's proteins.

Part of: Amino acid biosynthesis

Steps, following the curated links (steps without a link are placed after those that make their inputs):

1. L-Glu converts to NAcGlu
Equation: L-Glu + Ac-CoA → NAcGlu + CoA-SH
Location: plastid stroma
Enzyme or catalyst: Homologues of Aminoacid-N-acetyltransferase, L-glutamate N-acetyltransferase activity, acting on acetyl-CoA as donor (EC 2.3.1.1)
Where:
  L-Glu = L-glutamate(1-)
  Ac-CoA = acetyl-CoA(4-)
  NAcGlu = N-acetyl-L-glutamic acid
  CoA-SH = coenzyme A(4-)
  Homologues of Aminoacid-N-acetyltransferase = any of LOC9642929, LOC9646325, LOC9631401, LOC112343868, SELMODRAFT_235633
Followed by: step 2

2. Conversion of NAcGlu to N-acetylglutamyl phosphate
Equation: NAcGlu + ATP → N-acetylglutamyl-phosphate + ADP
Location: plastid stroma
Enzyme or catalyst: Homologues of acetylglutamate kinase, acetylglutamate kinase activity (EC 2.7.2.8)
Where:
  N-acetylglutamyl-phosphate = N-acetyl-L-gamma-glutamyl phosphate
  Homologues of acetylglutamate kinase = any of SELMODRAFT_83206, SELMODRAFT_77370
Followed by: step 3

3. Conversion of N-acetylglutamyl phosphate to N-acetyl-L-glutamate-5-semialdehyde
Equation: N-acetylglutamyl-phosphate + NADPH → N-acetyl-L-glutamate 5-semialdehyde + NADP+ + Pi
Location: plastid stroma
Enzyme or catalyst: Homologues of N-acetyl-gamma-glutamyl-phosphate reductase, N-acetyl-gamma-glutamyl-phosphate reductase (NADP+) activity (EC 1.2.1.38)
Where:
  N-acetyl-L-glutamate 5-semialdehyde = 2-acetamido-5-oxopentanoic acid
  Homologues of N-acetyl-gamma-glutamyl-phosphate reductase = any of LOC9645361, LOC9647423
Followed by: step 4

4. Conversion of L-Glu to N-acetyl-L-ornithine
Equation: L-Glu + N-acetyl-L-glutamate 5-semialdehyde → N-acetyl-L-ornithine + 2OG
Location: plastid stroma
Enzyme or catalyst: Homologues of acetylornithine transaminase, aspartate-semialdehyde dehydrogenase (NADP+) activity (EC 1.2.1.11)
Where:
  N-acetyl-L-ornithine = N(2)-acetyl-L-ornithine
  2OG = 2-oxoglutarate(2-)
  Homologues of acetylornithine transaminase = any of LOC9638077, LOC9644934, LOC9650572, LOC9633413
Followed by: step 5
Leads on, in another pathway, to: Synthesis of L-Ornithine catalyzed by deacetylase (in Arginine biosynthesis)

5. Synthesis of L-Ornithine catalyzed by acetyltransferase
Equation: N-acetyl-L-ornithine + L-Glu → L-Orn + NAcGlu
Location: plastid stroma
Enzyme or catalyst: Homologues of Glutamate-N-acetyltransferase, L-glutamate N-acetyltransferase activity, acting on acetyl-L-ornithine as donor (EC 2.3.1.35)
Where:
  L-Orn = L-ornithinium(1+)
  Homologues of Glutamate-N-acetyltransferase = any of LOC9633693, LOC9653103
Followed by: step 6
Leads on, in another pathway, to: ornithine carbamoyltransferase (in Proline biosynthesis V (from arginine)); Conversion of L-Ornithine to L-citrulline (in Arginine biosynthesis); ornithine carbamoyltransferase (L-ornithine to L-citrulline) (in Citrulline biosynthesis)

6. Ornithine carbamoyltransferase
Equation: L-Orn + CAP → L-Cit + Pi
Location: plastid stroma
Where:
  CAP = carbamoyl phosphate
  L-Cit = L-citrulline zwitterion

7. Conversion of L-citrulline to L-argininosuccinate
Equation: L-Asp + L-Cit + ATP → N-(L-Arginino)succinate + PPi + adenosine 5'-monophosphate
Location: plastid stroma
Enzyme or catalyst: Homologues of argininosuccinate synthase, argininosuccinate synthase activity (EC 6.3.4.5)
Where:
  L-Asp = L-aspartate(1-)
  N-(L-Arginino)succinate = (N(omega)-L-arginino)succinate(1-)
  Homologues of argininosuccinate synthase = any of SELMODRAFT_405683, LOC9629606, LOC9655644
Follows, from another pathway: Conversion of L-Ornithine to L-citrulline (in Arginine biosynthesis)

Genes (18): LOC112343868, LOC9629606, LOC9631401, LOC9633413, LOC9633693, LOC9638077, LOC9642929, LOC9644934, LOC9645361, LOC9646325, LOC9647423, LOC9650572, LOC9653103, LOC9655644, SELMODRAFT_235633, SELMODRAFT_405683, SELMODRAFT_77370, SELMODRAFT_83206